Acetyl-CoA biosynthesis in Corynebacterium comes

Class: Metabolic intermediate biosynthesis. Proteins placed by automatic annotation (unreviewed entries).

Sub-pathway: acetyl-CoA from acetate
Step 1 of 2: acetate kinase (EC 2.7.2.1). Genes: ackA (CETAM_11880, A0A6B8WG15)
  acetate + ATP = acetyl phosphate + ADP [RHEA:11352]
